Organism: Aliirhizobium cellulosilyticum. Proteins placed by automatic annotation (unreviewed entries).

Sub-pathway: 2-dehydro-3-deoxy-D-gluconate from pectin
Step 4 of 5: 5-dehydro-4-deoxy-D-glucuronate isomerase (EC 5.3.1.17). Genes: kduI (GGE31_001667, A0A7W6S4P8), kduI (GGE31_003805, A0A7W6V0N3)
  5-dehydro-4-deoxy-D-glucuronate = 3-deoxy-D-glycero-2,5-hexodiulosonate [RHEA:23896]

Pathway: pectin degradation (glycan metabolism) in Aliirhizobium cellulosilyticum.
